Phosphatidylethanolamine biosynthesis in Mycolicibacterium sphagni

Class: Phospholipid metabolism. Proteins placed by automatic annotation (unreviewed entries).

Sub-pathway: phosphatidylethanolamine from CDP-diacylglycerol
Step 2 of 2: phosphatidylserine decarboxylase (EC 4.1.1.65). Genes: psd (CG716_15095, A0A255DJA1)
  a 1,2-diacyl-sn-glycero-3-phospho-L-serine + H(+) = a 1,2-diacyl-sn-glycero-3-phosphoethanolamine + CO2 [RHEA:20828]
